N(7)-methylguanine-tRNA biosynthesis in Streptomyces longwoodensis

Class: tRNA modification. Proteins placed by automatic annotation (unreviewed entries).

Member: tRNA (guanine(46)-N(7))-methyltransferase (EC 2.1.1.33). Genes: trmB (AQJ30_27355, A0A117QLE3)
  guanosine(46) in tRNA + S-adenosyl-L-methionine = N(7)-methylguanosine(46) in tRNA + S-adenosyl-L-homocysteine [RHEA:42708]
